D-gluconate degradation in Grallaria varia

Class: Carbohydrate acid metabolism. Proteins placed by automatic annotation (unreviewed entries).

Member: gluconokinase (EC 2.7.1.12). Genes: Idnk (GRAVAR_R13196, A0A7K8ZYP1)
  D-gluconate + ATP = 6-phospho-D-gluconate + ADP + H(+) [RHEA:19433]
